676757326 targets
Sisymbrium irio, PlantRegMap

Method: promoter motif matches that lie in conserved elements or pass the FunTFBS conservation filter

Targets with a functional binding site (FunTFBS) (17):
676709362, 676734046, 676737834, 676738672, 676739750, 676741672, 676744374, 676745550, 676751326, 676757298, 676764990, 676764992, 676766082, 676771602, 676781496, 676783652, 676786734

Targets with a motif in a conserved element (131):
676712580 676712716 676713224 676713714 676714750 676716532 676716666 676717408 676717798 676718126 676719836 676720478 676721370 676721658 676723056 676723154 676725256 676725812 676726684 676726832 676726904 676727148 676727606 676728510 676729484
676729618 676730340 676731002 676731318 676731846 676732982 676733712 676734554 676734990 676735056 676735900 676736100 676736646 676737240 676737924 676738758 676739740 676740164 676741444 676742176 676742182 676742278 676742768 676742820 676742882
676743004 676743818 676743880 676745724 676745766 676746098 676746744 676747004 676747158 676747210 676747260 676749592 676751834 676751886 676752152 676752306 676752308 676752418 676753436 676753458 676753788 676754438 676754472 676754750 676754752
676754888 676755296 676755760 676756694 676757592 676757714 676758348 676758540 676759858 676760220 676760390 676760392 676760738 676760904 676763678 676765002 676765682 676766118 676766396 676769624 676771690 676773474 676773500 676773772 676773792
676774806 676777518 676777992 676778086 676778844 676778866 676780134 676780866 676781006 676781082 676781674 676781696 676781698 676781720 676782126 676782236 676782280 676783188 676783724 676785008 676785388 676787140 676787470 676788546 676789454
676789508 676789518 676790156 676790996 676792628 676794660
